Organism: Triticum turgidum
Source: MapMan bin assignment (PLAZA 5.0)

6-dehydrogenase (11):
TRITD1Av1G111250, TRITD2Av1G229260, TRITD3Av1G263210, TRITD4Av1G149180, TRITD4Av1G178130, TRITD4Av1G191410, TRITD4Bv1G015110, TRITD4Bv1G026010, TRITD5Av1G205610, TRITD5Bv1G201700, TRITD6Bv1G216420

Myo-inositol oxidation pathway (6):
TRITD7Bv1G151640 TRITD7Bv1G171790 TRITD7Av1G226510 TRITD6Av1G017550 TRITD6Bv1G025020 TRITD7Av1G193160

MapMan bin: Carbohydrate metabolism > nucleotide sugar biosynthesis > UDP-D-glucuronic acid biosynthesis
Identifier: 3.13.3
Parent bin: Carbohydrate metabolism > nucleotide sugar biosynthesis
Child terms with annotated genes: Carbohydrate metabolism > nucleotide sugar biosynthesis > UDP-D-glucuronic acid biosynthesis > UDP-D-glucose 6-dehydrogenase (11); Carbohydrate metabolism > nucleotide sugar biosynthesis > UDP-D-glucuronic acid biosynthesis > myo-inositol oxidation pathway (MIOP) (6)
